Organism: Lactuca sativa
Source: MapMan bin assignment (PLAZA 5.0)

Genes assigned to this bin (2):
- Lsat_1_v5_gn_4_94840
- Lsat_1_v5_gn_7_108740

MapMan bin: Protein modification > lipidation > N-terminal myristoylation > N-myristoyltransferase
Identifier: 18.3.1.1
Parent bin: Protein modification > lipidation > N-terminal myristoylation
